Acetoin degradation in Streptomyces alboniger

Class: Ketone degradation. Proteins placed by automatic annotation (unreviewed entries).

Other members. Genes: CP975_19995 (A0A5J6HLU0)
